# Valine, leucine and isoleucine biosynthesis - Nocardioides coralli
KEGG pathway ncq00290
Organism: Nocardioides coralli (Prokaryotes > Bacteria > Actinomycetota > Nocardioides)
Projected from a reference pathway through KEGG orthologs, so not all of it need apply to this organism.
Class: Metabolism > Amino acid metabolism

## Valine/isoleucine biosynthesis, pyruvate => valine / 2-oxobutanoate => isoleucine (module M00019, complete in this genome)
1. Pyruvate => (S)-2-Acetolactate. (S)-2-Acetolactate + CO2 <=> 2 Pyruvate (R00226, EC 2.2.1.6). Catalysed by acetolactate synthase I/II/III large subunit: K6T13_12120; acetolactate synthase I/III small subunit: ilvN (K6T13_12115).
2. (S)-2-Acetolactate <=> 3-Hydroxy-3-methyl-2-oxobutanoic acid (R05071, EC 1.1.1.86). Catalysed by ketol-acid reductoisomerase: ilvC (K6T13_12110).
3. 3-Hydroxy-3-methyl-2-oxobutanoic acid <=> (R)-2,3-Dihydroxy-3-methylbutanoate. (R)-2,3-Dihydroxy-3-methylbutanoate + NADP+ <=> 3-Hydroxy-3-methyl-2-oxobutanoic acid + NADPH + H+ (R04440, EC 1.1.1.86). Catalysed by ketol-acid reductoisomerase: ilvC.
  Alternative to steps 2-3: (S)-2-Acetolactate => (R)-2,3-Dihydroxy-3-methylbutanoate. (R)-2,3-Dihydroxy-3-methylbutanoate + NADP+ <=> (S)-2-Acetolactate + NADPH + H+ (R04439, EC 1.1.1.86). Catalysed by ketol-acid reductoisomerase: ilvC.
4. (R)-2,3-Dihydroxy-3-methylbutanoate => 3-Methyl-2-oxobutanoic acid. (R)-2,3-Dihydroxy-3-methylbutanoate <=> 3-Methyl-2-oxobutanoic acid + H2O (R04441, EC 4.2.1.9). Catalysed by dihydroxy-acid dehydratase: ilvD (K6T13_12140).
5. 3-Methyl-2-oxobutanoic acid => L-Valine. L-Valine + 2-Oxoglutarate <=> 3-Methyl-2-oxobutanoic acid + L-Glutamate (R01214, EC 2.6.1.42). Catalysed by branched-chain amino acid aminotransferase: K6T13_07365, K6T13_07670, K6T13_12040.
6. New starting compound: 2-Oxobutanoate => (S)-2-Aceto-2-hydroxybutanoate. Pyruvate + 2-Oxobutanoate <=> (S)-2-Aceto-2-hydroxybutanoate + CO2 (R08648, EC 2.2.1.6). Catalysed by acetolactate synthase I/II/III large subunit: K6T13_12120; acetolactate synthase I/III small subunit: ilvN.
7. (S)-2-Aceto-2-hydroxybutanoate <=> (R)-3-Hydroxy-3-methyl-2-oxopentanoate (R05069, EC 1.1.1.86). Catalysed by ketol-acid reductoisomerase: ilvC.
8. (R)-3-Hydroxy-3-methyl-2-oxopentanoate <=> (R)-2,3-Dihydroxy-3-methylpentanoate. (R)-2,3-Dihydroxy-3-methylpentanoate + NADP+ <=> (R)-3-Hydroxy-3-methyl-2-oxopentanoate + NADPH + H+ (R05068, EC 1.1.1.86). Catalysed by ketol-acid reductoisomerase: ilvC.
9. (R)-2,3-Dihydroxy-3-methylpentanoate => (S)-3-Methyl-2-oxopentanoic acid. (R)-2,3-Dihydroxy-3-methylpentanoate <=> (S)-3-Methyl-2-oxopentanoic acid + H2O (R05070, EC 4.2.1.9). Catalysed by dihydroxy-acid dehydratase: ilvD.
10. (S)-3-Methyl-2-oxopentanoic acid => L-Isoleucine. L-Isoleucine + 2-Oxoglutarate <=> (S)-3-Methyl-2-oxopentanoic acid + L-Glutamate (R02199, EC 2.6.1.42). Catalysed by branched-chain amino acid aminotransferase: K6T13_07365, K6T13_07670, K6T13_12040.

## Leucine biosynthesis, 2-oxoisovalerate => 2-oxoisocaproate (module M00432, complete in this genome)
1. 3-Methyl-2-oxobutanoic acid + Acetyl-CoA => alpha-Isopropylmalate. alpha-Isopropylmalate + CoA <=> Acetyl-CoA + 3-Methyl-2-oxobutanoic acid + H2O (R01213, EC 2.3.3.13). Catalysed by 2-isopropylmalate synthase: leuA (K6T13_06335), cimA (K6T13_12020).
2. alpha-Isopropylmalate <=> (2R,3S)-3-Isopropylmalate. alpha-Isopropylmalate <=> 2-Isopropylmaleate + H2O (R03968, EC 4.2.1.33). Catalysed by 3-isopropylmalate/(R)-2-methylmalate dehydratase large subunit: leuC (K6T13_11885); 3-isopropylmalate/(R)-2-methylmalate dehydratase small subunit: leuD (K6T13_11880). Then: (2R,3S)-3-Isopropylmalate <=> 2-Isopropylmaleate + H2O (R04001, EC 4.2.1.33). Catalysed by 3-isopropylmalate/(R)-2-methylmalate dehydratase large subunit: leuC; 3-isopropylmalate/(R)-2-methylmalate dehydratase small subunit: leuD.
3. (2R,3S)-3-Isopropylmalate => 4-Methyl-2-oxopentanoate. (2R,3S)-3-Isopropylmalate + NAD+ <=> (2S)-2-Isopropyl-3-oxosuccinate + NADH + H+ (R04426, EC 1.1.1.85). Catalysed by 3-isopropylmalate dehydrogenase: K6T13_12060. Then: 4-Methyl-2-oxopentanoate + CO2 <=> (2S)-2-Isopropyl-3-oxosuccinate (R01652). Non-enzymatic.

## Isoleucine biosynthesis, pyruvate => 2-oxobutanoate (module M00535, partly present)
1. Pyruvate => (R)-2-Methylmalate. Reaction R07399. No gene is listed for this step.
2. (R)-2-Methylmalate => 2-Methylmaleate. (R)-2-Methylmalate <=> 2-Methylmaleate + H2O (R03896, EC 4.2.1.35). Catalysed by 3-isopropylmalate/(R)-2-methylmalate dehydratase large subunit: leuC; 3-isopropylmalate/(R)-2-methylmalate dehydratase small subunit: leuD.
3. 2-Methylmaleate => D-erythro-3-Methylmalate. 2-Methylmaleate + H2O <=> D-erythro-3-Methylmalate (R03898, EC 4.2.1.35). Catalysed by 3-isopropylmalate/(R)-2-methylmalate dehydratase large subunit: leuC; 3-isopropylmalate/(R)-2-methylmalate dehydratase small subunit: leuD.
4. D-erythro-3-Methylmalate => 2-Oxobutanoate. 2-Oxobutanoate + CO2 + NADH + H+ <=> D-erythro-3-Methylmalate + NAD+ (R00994, EC 1.1.1.85). Catalysed by 3-isopropylmalate dehydrogenase: K6T13_12060.

## Further reactions
  L-Threonine => 2-Oxobutanoate. L-Threonine <=> 2-Oxobutanoate + Ammonia (R00996, EC 4.3.1.19). Catalysed by threonine dehydratase: K6T13_13620, ilvA (K6T13_13880).
  3-Methyl-2-oxobutanoic acid <=> L-Valine. L-Valine + Pyruvate <=> 3-Methyl-2-oxobutanoic acid + L-Alanine (R01215, EC 2.6.1.66). Catalysed by alanine-synthesizing transaminase: K6T13_17285.
  L-Leucine <=> 4-Methyl-2-oxopentanoate. L-Leucine + 2-Oxoglutarate <=> 4-Methyl-2-oxopentanoate + L-Glutamate (R01090, EC 2.6.1.42). Catalysed by branched-chain amino acid aminotransferase: K6T13_07365, K6T13_07670, K6T13_12040.

## Modules complete in this genome
  Valine/isoleucine biosynthesis, pyruvate => valine / 2-oxobutanoate => isoleucine (M00019)
  Isoleucine biosynthesis, threonine => 2-oxobutanoate => isoleucine (M00570)
  Leucine biosynthesis, 2-oxoisovalerate => 2-oxoisocaproate (M00432)
